Gut microbiome atlas model msp_0219: Inositol phosphate metabolism
Organism: unclassified Bacteroides (metagenomic species pangenome msp_0219)
5 reactions.
The model file names no subsystems; reactions are grouped by the subsystem or pathway that their identifiers have in BiGG, VMH, KEGG or MetaCyc, so a group may be only a fragment of its pathway.

1. myo-Inositol 4-phosphate phosphahydrolase (rxn00882), EC 3.1.3.25
   H2O + Inositol 4-phosphate -> Phosphate + H+ + L-Inositol  (cytosol)

2. 2,4,6/3,5-Pentahydroxycyclohexanone hydro-lyase (rxn02007), EC 4.2.1.44
   2-Inosose -> H2O + DKDI  (cytosol)

3. 1-Phosphatidyl-D-myo-inositol inositolphosphohydrolase (rxn06362), EC 3.1.4.3, 4.6.1.13
   H2O + 1-Phosphatidyl-myo-inositol -> Inositol 1-phosphate + 1,2-Diacyl-sn-glycerol  (cytosol)

4. myo-Inositol 1-phosphate phosphahydrolase (rxn00881), EC 3.1.3.25
   H2O + Inositol 1-phosphate -> Phosphate + H+ + L-Inositol  (cytosol)

5. ATP:1-Phosphatidyl-1D-myo-inositol 4-phosphotransferase (rxn06365), EC 2.7.1.67
   ATP + 1-Phosphatidyl-myo-inositol -> ADP + Phosphatidylinositol 4-phosphate  (cytosol)